Stachyose biosynthesis

Organism: Corchorus olitorius
Source: Plant Reactome R-COL-1119417; GO: stachyose biosynthetic process (GO:0033532)

Inferred computationally, by protein orthology, from the curated rice pathway; names of forms and residue numbers follow that pathway's proteins.

Parent pathway: Carbohydrate metabolism

Steps:

(1) stachyose synthase
galactinol + raffinose -> myo-inositol + stachyose
Compartment: cytosol
Catalysed by: A0A1R3HMM7, hydrolase activity, hydrolyzing O-glycosyl compounds (EC 3.2.1)
Where:
  galactinol = alpha-D-galactosyl-(1->3)-1D-myo-inositol

Participating genes (1): A0A1R3HMM7